AGORA2 Bifidobacterium longum ERR2230052: Glyoxylate and dicarboxylate metabolism
Organism: Bifidobacterium longum ERR2230052
3 reactions and 3 genes.

- glyoxylate + H2O + NAD+ → 2 H+ + NADH + oxalate(2-) in the cytosol. Glyoxylate Oxidase, encoded by ERR2230052.contigs.RAST.CDS.759.
- H+ + (S)-lactaldehyde + NADH ⇌ (S)-propane-1,2-diol + NAD+ in the cytosol. lacaldehyde reductase (S-propane-1,2-diol forming) (EC 1.1.1.77), encoded by ERR2230052.contigs.RAST.CDS.1072.
- 2-phosphonatoglycolate(3-) + H2O → glycolate + phosphate in the cytosol. Phosphoglycolate Phosphatase (EC 3.1.3.18), encoded by ERR2230052.contigs.RAST.CDS.370.

Genes: ERR2230052.contigs.RAST.CDS.759, ERR2230052.contigs.RAST.CDS.1072, ERR2230052.contigs.RAST.CDS.370